L-lysine biosynthesis via AAA pathway in Nitrosopumilus maritimus SCM1

Class: Amino-acid biosynthesis. Proteins placed by automatic annotation (unreviewed entries).

Sub-pathway: L-lysine from L-alpha-aminoadipate (Thermus route)
Step 4 of 5: [amino group carrier protein]-gamma-(L-lysyl)-L-glutamate aminotransferase (EC 2.6.1.118); [amino-group carrier protein]-gamma-(L-ornithyl)-L-glutamate aminotransferase (EC 2.6.1.124). Genes: lysJ (Nmar_1291, A9A1K8)
  [amino-group carrier protein]-C-terminal-gamma-(L-lysyl)-L-glutamate + 2-oxoglutarate = [amino-group carrier protein]-C-terminal-N-(1-carboxy-5-oxopentan-1-yl)-L-glutamine + L-glutamate [RHEA:41952]
  [amino-group carrier protein]-C-terminal-gamma-(L-ornithyl)-L-glutamate + 2-oxoglutarate = [amino-group carrier protein]-C-terminal-gamma-(L-glutamyl-5-semialdehyde)-L-glutamate + L-glutamate [RHEA:52672]
Step 5 of 5: [amino group carrier protein]-lysine hydrolase (EC 3.5.1.130); [amino group carrier protein]-ornithine hydrolase (EC 3.5.1.132). Genes: lysK (Nmar_1296, A9A1L3)
  [amino-group carrier protein]-C-terminal-gamma-(L-lysyl)-L-glutamate + H2O = [amino-group carrier protein]-C-terminal-L-glutamate + L-lysine [RHEA:48684]
  [amino-group carrier protein]-C-terminal-gamma-(L-ornithyl)-L-glutamate + H2O = [amino-group carrier protein]-C-terminal-L-glutamate + L-ornithine [RHEA:52676]
